Organism: Prasinoderma coloniale
Source: MapMan bin assignment (PLAZA 5.0)

SPC endoplasmic signal peptidase complex (4):
PRCOL_00005433, PRCOL_00004556, PRCOL_00004777, PRCOL_00000631

Site-1 protease (1):
PRCOL_00005929

Signal peptidase (3):
PRCOL_00000248, PRCOL_00004103, PRCOL_00004266

Gamma secretase complex (3):
PRCOL_00003522 PRCOL_00001485 PRCOL_00006256

MapMan bin: Protein modification > targeting peptide maturation > endomembrane system
Identifier: 18.11.1
Parent bin: Protein modification > targeting peptide maturation
Child terms with annotated genes: Protein modification > targeting peptide maturation > endomembrane system > SPC endoplasmic signal peptidase complex (4); Protein modification > targeting peptide maturation > endomembrane system > site-1 protease (S1P) (1); Protein modification > targeting peptide maturation > endomembrane system > signal peptidase (SPP) (3); Protein modification > targeting peptide maturation > endomembrane system > gamma secretase complex (3)
